A KEGG organism pathway
Organism: Cotesia typhae (Eukaryotes > Animals > Insects > Hymenoptera)
Projected from a reference pathway through KEGG orthologs, so not all of it need apply to this organism.
Only part of this genome's gene assignments is listed here.

Reaction sequence 1:
1) Acetyl-[acyl-carrier protein] + Malonyl-[acyl-carrier protein] => Acetoacetyl-[acp]. Acetyl-[acyl-carrier protein] + Malonyl-[acyl-carrier protein] <=> Acetoacetyl-[acp] + CO2 + Acyl-carrier protein (R04355, EC 2.3.1.179, 2.3.1.85). Catalysed by fatty acid synthase, animal type: 141526445, Fasn1 (141535506); 3-oxoacyl-[acyl-carrier-protein] synthase II: 141524348.
2) Acetoacetyl-[acp] <=> (3R)-3-Hydroxybutanoyl-[acyl-carrier protein]. (3R)-3-Hydroxybutanoyl-[acyl-carrier protein] + NADP+ <=> Acetoacetyl-[acp] + NADPH + H+ (R04533, EC 2.3.1.85). Catalysed by fatty acid synthase, animal type: 141526445, Fasn1.
3) (3R)-3-Hydroxybutanoyl-[acyl-carrier protein] <=> But-2-enoyl-[acyl-carrier protein]. (3R)-3-Hydroxybutanoyl-[acyl-carrier protein] <=> But-2-enoyl-[acyl-carrier protein] + H2O (R04428, EC 2.3.1.85). Catalysed by fatty acid synthase, animal type: 141526445, Fasn1.
4) But-2-enoyl-[acyl-carrier protein] <=> Butyryl-[acp]. Butyryl-[acp] + NADP+ <=> But-2-enoyl-[acyl-carrier protein] + NADPH + H+ (R04430, EC 2.3.1.85, 1.3.1.-). Catalysed by fatty acid synthase, animal type: 141526445, Fasn1; mitochondrial enoyl-[acyl-carrier protein] reductase / trans-2-enoyl-CoA reductase: 141532852.
5) Butyryl-[acp] + Malonyl-[acyl-carrier protein] => 3-Oxohexanoyl-[acp]. Butyryl-[acp] + Malonyl-[acyl-carrier protein] <=> 3-Oxohexanoyl-[acp] + CO2 + Acyl-carrier protein (R04952, EC 2.3.1.179, 2.3.1.85). Catalysed by fatty acid synthase, animal type: 141526445, Fasn1; 3-oxoacyl-[acyl-carrier-protein] synthase II: 141524348.
6) 3-Oxohexanoyl-[acp] <=> (3R)-3-Hydroxyhexanoyl-[acyl-carrier protein]. (3R)-3-Hydroxyhexanoyl-[acyl-carrier protein] + NADP+ <=> 3-Oxohexanoyl-[acp] + NADPH + H+ (R04953, EC 2.3.1.85). Catalysed by fatty acid synthase, animal type: 141526445, Fasn1.
7) (3R)-3-Hydroxyhexanoyl-[acyl-carrier protein] <=> trans-Hex-2-enoyl-[acp]. (3R)-3-Hydroxyhexanoyl-[acyl-carrier protein] <=> trans-Hex-2-enoyl-[acp] + H2O (R04954, EC 2.3.1.85). Catalysed by fatty acid synthase, animal type: 141526445, Fasn1.
8) trans-Hex-2-enoyl-[acp] <=> Hexanoyl-[acp]. Hexanoyl-[acp] + NADP+ <=> trans-Hex-2-enoyl-[acp] + NADPH + H+ (R04956, EC 2.3.1.85, 1.3.1.-). Catalysed by fatty acid synthase, animal type: 141526445, Fasn1; mitochondrial enoyl-[acyl-carrier protein] reductase / trans-2-enoyl-CoA reductase: 141532852.
9) Hexanoyl-[acp] + Malonyl-[acyl-carrier protein] => 3-Oxooctanoyl-[acp]. Hexanoyl-[acp] + Malonyl-[acyl-carrier protein] <=> 3-Oxooctanoyl-[acp] + CO2 + Acyl-carrier protein (R04957, EC 2.3.1.179, 2.3.1.85). Catalysed by fatty acid synthase, animal type: 141526445, Fasn1; 3-oxoacyl-[acyl-carrier-protein] synthase II: 141524348.
10) 3-Oxooctanoyl-[acp] <=> (3R)-3-Hydroxyoctanoyl-[acyl-carrier protein]. (3R)-3-Hydroxyoctanoyl-[acyl-carrier protein] + NADP+ <=> 3-Oxooctanoyl-[acp] + NADPH + H+ (R04536, EC 2.3.1.85). Catalysed by fatty acid synthase, animal type: 141526445, Fasn1.
11) (3R)-3-Hydroxyoctanoyl-[acyl-carrier protein] <=> trans-Oct-2-enoyl-[acp]. (3R)-3-Hydroxyoctanoyl-[acyl-carrier protein] <=> trans-Oct-2-enoyl-[acp] + H2O (R04537, EC 2.3.1.85). Catalysed by fatty acid synthase, animal type: 141526445, Fasn1.
12) trans-Oct-2-enoyl-[acp] <=> Octanoyl-[acp]. Octanoyl-[acp] + NADP+ <=> trans-Oct-2-enoyl-[acp] + NADPH + H+ (R04959, EC 2.3.1.85, 1.3.1.-). Catalysed by fatty acid synthase, animal type: 141526445, Fasn1; mitochondrial enoyl-[acyl-carrier protein] reductase / trans-2-enoyl-CoA reductase: 141532852.
13) Octanoyl-[acp] + Malonyl-[acyl-carrier protein] => 3-Oxodecanoyl-[acp]. Octanoyl-[acp] + Malonyl-[acyl-carrier protein] <=> 3-Oxodecanoyl-[acp] + CO2 + Acyl-carrier protein (R04960, EC 2.3.1.179, 2.3.1.85). Catalysed by fatty acid synthase, animal type: 141526445, Fasn1; 3-oxoacyl-[acyl-carrier-protein] synthase II: 141524348.
14) 3-Oxodecanoyl-[acp] <=> (3R)-3-Hydroxydecanoyl-[acyl-carrier protein]. (3R)-3-Hydroxydecanoyl-[acyl-carrier protein] + NADP+ <=> 3-Oxodecanoyl-[acp] + NADPH (R04534, EC 2.3.1.85). Catalysed by fatty acid synthase, animal type: 141526445, Fasn1.
15) (3R)-3-Hydroxydecanoyl-[acyl-carrier protein] <=> trans-Dec-2-enoyl-[acp]. (3R)-3-Hydroxydecanoyl-[acyl-carrier protein] <=> trans-Dec-2-enoyl-[acp] + H2O (R04535, EC 2.3.1.85). Catalysed by fatty acid synthase, animal type: 141526445, Fasn1.
16) trans-Dec-2-enoyl-[acp] <=> Decanoyl-[acp]. Decanoyl-[acp] + NADP+ <=> trans-Dec-2-enoyl-[acp] + NADPH + H+ (R04962, EC 2.3.1.85, 1.3.1.-). Catalysed by fatty acid synthase, animal type: 141526445, Fasn1; mitochondrial enoyl-[acyl-carrier protein] reductase / trans-2-enoyl-CoA reductase: 141532852.
17) Decanoyl-[acp] + Malonyl-[acyl-carrier protein] => 3-Oxododecanoyl-[acp]. Decanoyl-[acp] + Malonyl-[acyl-carrier protein] <=> 3-Oxododecanoyl-[acp] + CO2 + Acyl-carrier protein (R04963, EC 2.3.1.179, 2.3.1.85). Catalysed by fatty acid synthase, animal type: 141526445, Fasn1; 3-oxoacyl-[acyl-carrier-protein] synthase II: 141524348.
18) 3-Oxododecanoyl-[acp] <=> (3R)-3-Hydroxydodecanoyl-[acyl-carrier protein]. (3R)-3-Hydroxydodecanoyl-[acyl-carrier protein] + NADP+ <=> 3-Oxododecanoyl-[acp] + NADPH + H+ (R04964, EC 2.3.1.85). Catalysed by fatty acid synthase, animal type: 141526445, Fasn1.
19) (3R)-3-Hydroxydodecanoyl-[acyl-carrier protein] <=> trans-Dodec-2-enoyl-[acp]. (3R)-3-Hydroxydodecanoyl-[acyl-carrier protein] <=> trans-Dodec-2-enoyl-[acp] + H2O (R04965, EC 2.3.1.85). Catalysed by fatty acid synthase, animal type: 141526445, Fasn1.
20) trans-Dodec-2-enoyl-[acp] <=> Dodecanoyl-[acyl-carrier protein]. Dodecanoyl-[acyl-carrier protein] + NADP+ <=> trans-Dodec-2-enoyl-[acp] + NADPH + H+ (R04725, EC 2.3.1.85, 1.3.1.-). Catalysed by fatty acid synthase, animal type: 141526445, Fasn1; mitochondrial enoyl-[acyl-carrier protein] reductase / trans-2-enoyl-CoA reductase: 141532852.
21) Dodecanoyl-[acyl-carrier protein] + Malonyl-[acyl-carrier protein] => 3-Oxotetradecanoyl-[acp]. Dodecanoyl-[acyl-carrier protein] + Malonyl-[acyl-carrier protein] <=> 3-Oxotetradecanoyl-[acp] + CO2 + Acyl-carrier protein (R04726, EC 2.3.1.179, 2.3.1.85). Catalysed by fatty acid synthase, animal type: 141526445, Fasn1; 3-oxoacyl-[acyl-carrier-protein] synthase II: 141524348.
22) 3-Oxotetradecanoyl-[acp] <=> (3R)-3-Hydroxytetradecanoyl-[acyl-carrier protein]. (3R)-3-Hydroxytetradecanoyl-[acyl-carrier protein] + NADP+ <=> 3-Oxotetradecanoyl-[acp] + NADPH + H+ (R04566, EC 2.3.1.85). Catalysed by fatty acid synthase, animal type: 141526445, Fasn1.
23) (3R)-3-Hydroxytetradecanoyl-[acyl-carrier protein] <=> trans-Tetradec-2-enoyl-[acp]. (3R)-3-Hydroxytetradecanoyl-[acyl-carrier protein] <=> trans-Tetradec-2-enoyl-[acp] + H2O (R04568, EC 2.3.1.85). Catalysed by fatty acid synthase, animal type: 141526445, Fasn1.
24) trans-Tetradec-2-enoyl-[acp] <=> Tetradecanoyl-[acp]. Tetradecanoyl-[acp] + NADP+ <=> trans-Tetradec-2-enoyl-[acp] + NADPH + H+ (R04967, EC 2.3.1.85, 1.3.1.-). Catalysed by fatty acid synthase, animal type: 141526445, Fasn1; mitochondrial enoyl-[acyl-carrier protein] reductase / trans-2-enoyl-CoA reductase: 141532852.
25) Tetradecanoyl-[acp] + Malonyl-[acyl-carrier protein] => 3-Oxohexadecanoyl-[acp]. Tetradecanoyl-[acp] + Malonyl-[acyl-carrier protein] <=> 3-Oxohexadecanoyl-[acp] + CO2 + Acyl-carrier protein (R04968, EC 2.3.1.179, 2.3.1.85). Catalysed by fatty acid synthase, animal type: 141526445, Fasn1; 3-oxoacyl-[acyl-carrier-protein] synthase II: 141524348.
26) 3-Oxohexadecanoyl-[acp] <=> (3R)-3-Hydroxypalmitoyl-[acyl-carrier protein]. (3R)-3-Hydroxypalmitoyl-[acyl-carrier protein] + NADP+ <=> 3-Oxohexadecanoyl-[acp] + NADPH + H+ (R04543, EC 2.3.1.85). Catalysed by fatty acid synthase, animal type: 141526445, Fasn1.
27) (3R)-3-Hydroxypalmitoyl-[acyl-carrier protein] <=> trans-Hexadec-2-enoyl-[acp]. (3R)-3-Hydroxypalmitoyl-[acyl-carrier protein] <=> trans-Hexadec-2-enoyl-[acp] + H2O (R04544, EC 2.3.1.85). Catalysed by fatty acid synthase, animal type: 141526445, Fasn1.
28) trans-Hexadec-2-enoyl-[acp] <=> Hexadecanoyl-[acp]. Hexadecanoyl-[acp] + NADP+ <=> trans-Hexadec-2-enoyl-[acp] + NADPH + H+ (R04970, EC 2.3.1.85, 1.3.1.-). Catalysed by fatty acid synthase, animal type: 141526445, Fasn1; mitochondrial enoyl-[acyl-carrier protein] reductase / trans-2-enoyl-CoA reductase: 141532852.

Reaction sequence 2:
1) Acetyl-CoA <=> Malonyl-CoA. ATP + Acetyl-CoA + HCO3- <=> ADP + Orthophosphate + Malonyl-CoA (R00742, EC 6.4.1.2). Catalysed by acetyl-CoA carboxylase / biotin carboxylase 1: Acc (141534727).
2) Malonyl-CoA => Malonyl-[acyl-carrier protein]. Malonyl-CoA + Acyl-carrier protein <=> CoA + Malonyl-[acyl-carrier protein] (R01626, EC 2.3.1.39, 2.3.1.85). Catalysed by [acyl-carrier-protein] S-malonyltransferase: Beg (141535911); fatty acid synthase, animal type: 141526445, Fasn1.
3) From the substrate of step 1: Acetyl-CoA => Acetyl-[acyl-carrier protein]. Acetyl-CoA + Acyl-carrier protein <=> CoA + Acetyl-[acyl-carrier protein] (R01624, EC 2.3.1.85). Catalysed by fatty acid synthase, animal type: 141526445, Fasn1.
4) Acetyl-[acyl-carrier protein] + Malonyl-[acyl-carrier protein] => Acetoacetyl-[acp]. Reaction R04355 (141526445, Fasn1, 141524348), as in step 1 of reaction sequence 1.

Further reactions:
* Hexadecanoic acid => Palmitoyl-CoA. ATP + Hexadecanoic acid + CoA <=> AMP + Palmitoyl-CoA + Diphosphate (R01280, EC 6.2.1.3). Catalysed by long-chain-fatty-acid---CoA ligase: 141526820, Acsl (141530841); long-chain-fatty-acid---CoA ligase: Bgm (141527755).
* Acyl-[acyl-carrier protein] + Malonyl-[acyl-carrier protein] => 3-Oxoacyl-[acyl-carrier protein]. Acyl-[acyl-carrier protein] + Malonyl-[acyl-carrier protein] <=> 3-Oxoacyl-[acyl-carrier protein] + CO2 + Acyl-carrier protein (R02768, EC 2.3.1.179). Catalysed by 3-oxoacyl-[acyl-carrier-protein] synthase II: 141524348.
* trans-2,3-Dehydroacyl-[acyl-carrier protein] <=> Acyl-[acyl-carrier protein]. Acyl-[acyl-carrier protein] + NADP+ <=> trans-2,3-Dehydroacyl-[acyl-carrier protein] + NADPH + H+ (R01404, EC 1.3.1.-). Catalysed by fatty acid synthase, animal type: 141526445, Fasn1; mitochondrial enoyl-[acyl-carrier protein] reductase / trans-2-enoyl-CoA reductase: 141532852.
* Hexadecanoyl-[acp] + Malonyl-[acyl-carrier protein] => 3-Oxostearoyl-[acp]. Hexadecanoyl-[acp] + Malonyl-[acyl-carrier protein] <=> 3-Oxostearoyl-[acp] + Acyl-carrier protein + CO2 (R07762, EC 2.3.1.179). Catalysed by 3-oxoacyl-[acyl-carrier-protein] synthase II: 141524348.
* Tetradecanoyl-[acp] => Tetradecanoic acid. Tetradecanoyl-[acp] + H2O <=> Acyl-carrier protein + Tetradecanoic acid (R08159, EC 3.1.2.14). Catalysed by fatty acid synthase, animal type: 141526445, Fasn1.
* Hexadecanoyl-[acp] => Hexadecanoic acid. Hexadecanoyl-[acp] + H2O <=> Acyl-carrier protein + Hexadecanoic acid (R01706, EC 2.3.1.85). Catalysed by fatty acid synthase, animal type: 141526445, Fasn1.
* Malonyl-CoA + Acetyl-CoA => Long-chain fatty acid. Acetyl-CoA + n Malonyl-CoA + 2n NADPH + 2n H+ <=> Long-chain fatty acid + n CO2 + 2n NADP+ + (n+1) CoA + n H2O (R05188, EC 2.3.1.85). Catalysed by fatty acid synthase, animal type: 141526445, Fasn1.
* Long-chain fatty acid => Long-chain acyl-CoA. ATP + Long-chain fatty acid + CoA <=> AMP + Diphosphate + Long-chain acyl-CoA (R00390, EC 6.2.1.3). Catalysed by long-chain-fatty-acid---CoA ligase: 141526820, Acsl; long-chain-fatty-acid---CoA ligase: Bgm.
* Malonate => Malonyl-CoA. ATP + Malonate + CoA <=> AMP + Diphosphate + Malonyl-CoA (R12300, EC 6.2.1.76, 6.2.1.-). Catalysed by malonyl-CoA/methylmalonyl-CoA synthetase: 141528974.

Name of this pathway: Fatty acid biosynthesis - Cotesia typhae
KEGG pathway ctyp00061
Class: Metabolism > Lipid metabolism

Modules complete in this genome:
* beta-Oxidation, acyl-CoA synthesis (M00086)
* Fatty acid biosynthesis, initiation (M00082)
* Fatty acid biosynthesis, elongation (M00083)
